Organism: Ovis aries

Receptors in cell-cell communication lists:
- CNTN2: listed by ConnectomeDB2025; inferred from the human pair; PMID 1720120
- NFASC: listed by ConnectomeDB2025; inferred from the human pair; PMID 11728309

Ligand: NRCAM